L-histidine biosynthesis in Pisolithus microcarpus 441

Class: Amino-acid biosynthesis. Proteins placed by automatic annotation (unreviewed entries).

Sub-pathway: L-histidine from 5-phospho-alpha-D-ribose 1-diphosphate
Step 1 of 9: ATP phosphoribosyltransferase (EC 2.4.2.17). Genes: PISMIDRAFT_678450 (A0A0C9ZX65)
  1-(5-phospho-beta-D-ribosyl)-ATP + diphosphate = 5-phospho-alpha-D-ribose 1-diphosphate + ATP [RHEA:18473]
Step 3 of 9: phosphoribosyl-AMP cyclohydrolase (EC 3.5.4.19); phosphoribosyl-ATP diphosphatase (EC 3.6.1.31); histidinol dehydrogenase (EC 1.1.1.23). Genes: PISMIDRAFT_87154 (A0A0D0A7Z1)
  1-(5-phospho-beta-D-ribosyl)-5'-AMP + H2O = 1-(5-phospho-beta-D-ribosyl)-5-[(5-phospho-beta-D-ribosylamino)methylideneamino]imidazole-4-carboxamide [RHEA:20049]
  1-(5-phospho-beta-D-ribosyl)-ATP + H2O = 1-(5-phospho-beta-D-ribosyl)-5'-AMP + diphosphate + H(+) [RHEA:22828]
  L-histidinol + 2 NAD(+) + H2O = L-histidine + 2 NADH + 3 H(+) [RHEA:20641]
Step 4 of 9: 1-(5-phosphoribosyl)-5-[(5-phosphoribosylamino)methylideneamino]imidazole-4-carboxamide isomerase (EC 5.3.1.16). Genes: PISMIDRAFT_683996 (A0A0C9YXN7)
  1-(5-phospho-beta-D-ribosyl)-5-[(5-phospho-beta-D-ribosylamino)methylideneamino]imidazole-4-carboxamide = 5-[(5-phospho-1-deoxy-D-ribulos-1-ylimino)methylamino]-1-(5-phospho-beta-D-ribosyl)imidazole-4-carboxamide [RHEA:15469]
Step 5 of 9: imidazole glycerol-phosphate synthase (EC 4.3.2.10); glutaminase (EC 3.5.1.2). Genes: PISMIDRAFT_673383 (A0A0C9ZQL8)
  5-[(5-phospho-1-deoxy-D-ribulos-1-ylimino)methylamino]-1-(5-phospho-beta-D-ribosyl)imidazole-4-carboxamide + L-glutamine = D-erythro-1-(imidazol-4-yl)glycerol 3-phosphate + 5-amino-1-(5-phospho-beta-D-ribosyl)imidazole-4-carboxamide + L-glutamate + H(+) [RHEA:24793]
  L-glutamine + H2O = L-glutamate + NH4(+) [RHEA:15889]
Step 6 of 9: imidazoleglycerol-phosphate dehydratase (EC 4.2.1.19). Genes: PISMIDRAFT_30009 (A0A0C9YVZ4)
  D-erythro-1-(imidazol-4-yl)glycerol 3-phosphate = 3-(imidazol-4-yl)-2-oxopropyl phosphate + H2O [RHEA:11040]
Step 8 of 9: histidinol-phosphatase (EC 3.1.3.15). Genes: PISMIDRAFT_672238 (A0A0C9ZUC0)
  L-histidinol phosphate + H2O = L-histidinol + phosphate [RHEA:14465]
